# Aminoacyl-tRNA biosynthesis - Entomoplasma freundtii
KEGG pathway efr00970
Organism: Entomoplasma freundtii (Prokaryotes > Bacteria > Mycoplasmatota > Entomoplasma)
Projected from a reference pathway through KEGG orthologs, so not all of it need apply to this organism.
Class: Genetic Information Processing > Translation

Reactions:
* L-Tyrosine => L-Tyrosyl-tRNA(Tyr). ATP + L-Tyrosine + tRNA(Tyr) <=> AMP + Diphosphate + L-Tyrosyl-tRNA(Tyr) (R02918, EC 6.1.1.1). Catalysed by tyrosyl-tRNA synthetase: tyrS (EFREU_v1c04180).
* L-Alanine => L-Alanyl-tRNA. ATP + L-Alanine + tRNA(Ala) <=> AMP + Diphosphate + L-Alanyl-tRNA (R03038, EC 6.1.1.7). Catalysed by alanyl-tRNA synthetase: alaS (EFREU_v1c01190).
* L-Arginine => L-Arginyl-tRNA(Arg). ATP + L-Arginine + tRNA(Arg) <=> AMP + Diphosphate + L-Arginyl-tRNA(Arg) (R03646, EC 6.1.1.19). Catalysed by arginyl-tRNA synthetase: argS (EFREU_v1c05210).
* L-Asparagine => L-Asparaginyl-tRNA(Asn). ATP + L-Asparagine + tRNA(Asn) <=> AMP + Diphosphate + L-Asparaginyl-tRNA(Asn) (R03648, EC 6.1.1.22). Catalysed by asparaginyl-tRNA synthetase: asnC (EFREU_v1c06140).
* L-Asparaginyl-tRNA(Asn) => L-Aspartyl-tRNA(Asn). L-Asparaginyl-tRNA(Asn) + L-Glutamate + Orthophosphate + ADP <=> L-Aspartyl-tRNA(Asn) + L-Glutamine + ATP + H2O (R04212, EC 6.3.5.6). Catalysed by aspartyl-tRNA(Asn)/glutamyl-tRNA(Gln) amidotransferase subunit A: gatA (EFREU_v1c06040); aspartyl-tRNA(Asn)/glutamyl-tRNA(Gln) amidotransferase subunit B: gatB (EFREU_v1c06030); aspartyl-tRNA(Asn)/glutamyl-tRNA(Gln) amidotransferase subunit C: gatC (EFREU_v1c06050).
* L-Cysteine => L-Cysteinyl-tRNA(Cys). ATP + L-Cysteine + tRNA(Cys) <=> AMP + Diphosphate + L-Cysteinyl-tRNA(Cys) (R03650, EC 6.1.1.16). Catalysed by cysteinyl-tRNA synthetase: cysS (EFREU_v1c06800).
* L-Glutamate => L-Glutamyl-tRNA(Gln). ATP + L-Glutamate + tRNA(Gln) <=> AMP + Diphosphate + L-Glutamyl-tRNA(Gln) (R03651, EC 6.1.1.24). Catalysed by nondiscriminating glutamyl-tRNA synthetase: gltX (EFREU_v1c00730).
* Glutaminyl-tRNA => L-Glutamyl-tRNA(Gln). Glutaminyl-tRNA + L-Glutamate + Orthophosphate + ADP <=> L-Glutamyl-tRNA(Gln) + L-Glutamine + ATP + H2O (R03905, EC 6.3.5.7). Catalysed by aspartyl-tRNA(Asn)/glutamyl-tRNA(Gln) amidotransferase subunit A: gatA; aspartyl-tRNA(Asn)/glutamyl-tRNA(Gln) amidotransferase subunit B: gatB; aspartyl-tRNA(Asn)/glutamyl-tRNA(Gln) amidotransferase subunit C: gatC.
* Glycine => Glycyl-tRNA(Gly). ATP + Glycine + tRNA(Gly) <=> AMP + Diphosphate + Glycyl-tRNA(Gly) (R03654, EC 6.1.1.14). Catalysed by glycyl-tRNA synthetase: glyS (EFREU_v1c03580).
* L-Histidine => L-Histidyl-tRNA(His). ATP + L-Histidine + tRNA(His) <=> AMP + Diphosphate + L-Histidyl-tRNA(His) (R03655, EC 6.1.1.21). Catalysed by histidyl-tRNA synthetase: hisS (EFREU_v1c03480).
* L-Isoleucine => L-Isoleucyl-tRNA(Ile). ATP + L-Isoleucine + tRNA(Ile) <=> AMP + Diphosphate + L-Isoleucyl-tRNA(Ile) (R03656, EC 6.1.1.5). Catalysed by isoleucyl-tRNA synthetase: ileS (EFREU_v1c04830).
* L-Leucine => L-Leucyl-tRNA. ATP + L-Leucine + tRNA(Leu) <=> AMP + Diphosphate + L-Leucyl-tRNA (R03657, EC 6.1.1.4). Catalysed by leucyl-tRNA synthetase: leuS (EFREU_v1c05840).
* L-Lysine => L-Lysyl-tRNA. ATP + L-Lysine + tRNA(Lys) <=> AMP + Diphosphate + L-Lysyl-tRNA (R03658, EC 6.1.1.6). Catalysed by lysyl-tRNA synthetase, class II: lysS (EFREU_v1c06910).
* L-Methionine => L-Methionyl-tRNA. ATP + L-Methionine + tRNA(Met) <=> AMP + Diphosphate + L-Methionyl-tRNA (R03659, EC 6.1.1.10). Catalysed by methionyl-tRNA synthetase: metS (EFREU_v1c00460).
* L-Methionyl-tRNA + 10-Formyltetrahydrofolate <=> Tetrahydrofolate + N-Formylmethionyl-tRNA (R03940, EC 2.1.2.9). Catalysed by methionyl-tRNA formyltransferase: fmt (EFREU_v1c03720).
* L-Phenylalanine => L-Phenylalanyl-tRNA(Phe). ATP + L-Phenylalanine + tRNA(Phe) <=> AMP + Diphosphate + L-Phenylalanyl-tRNA(Phe) (R03660, EC 6.1.1.20). Catalysed by phenylalanyl-tRNA synthetase alpha chain: pheS (EFREU_v1c04960); phenylalanyl-tRNA synthetase beta chain: pheT (EFREU_v1c04950).
* L-Proline => L-Prolyl-tRNA(Pro). ATP + L-Proline + tRNA(Pro) <=> AMP + Diphosphate + L-Prolyl-tRNA(Pro) (R03661, EC 6.1.1.15). Catalysed by prolyl-tRNA synthetase: proS (EFREU_v1c01700).
* L-Serine => L-Seryl-tRNA(Ser). ATP + L-Serine + tRNA(Ser) <=> AMP + Diphosphate + L-Seryl-tRNA(Ser) (R03662, EC 6.1.1.11). Catalysed by seryl-tRNA synthetase: serS (EFREU_v1c00180).
* L-Threonine => L-Threonyl-tRNA(Thr). ATP + L-Threonine + tRNA(Thr) <=> AMP + Diphosphate + L-Threonyl-tRNA(Thr) (R03663, EC 6.1.1.3). Catalysed by threonyl-tRNA synthetase: thrS (EFREU_v1c01880).
* L-Tryptophan => L-Tryptophanyl-tRNA(Trp). ATP + L-Tryptophan + tRNA(Trp) <=> AMP + Diphosphate + L-Tryptophanyl-tRNA(Trp) (R03664, EC 6.1.1.2). Catalysed by tryptophanyl-tRNA synthetase: trpS (EFREU_v1c05460).
* L-Valine => L-Valyl-tRNA(Val). ATP + L-Valine + tRNA(Val) <=> AMP + Diphosphate + L-Valyl-tRNA(Val) (R03665, EC 6.1.1.9). Catalysed by valyl-tRNA synthetase: valS (EFREU_v1c03390).
* L-Aspartate => L-Aspartyl-tRNA(Asp). tRNA(Asp) + L-Aspartate + ATP <=> L-Aspartyl-tRNA(Asp) + Diphosphate + AMP (R05577, EC 6.1.1.12). Catalysed by aspartyl-tRNA synthetase: aspS (EFREU_v1c03470).
* L-Glutamate => L-Glutamyl-tRNA(Glu). tRNA(Glu) + L-Glutamate + ATP <=> L-Glutamyl-tRNA(Glu) + Diphosphate + AMP (R05578, EC 6.1.1.24). Catalysed by nondiscriminating glutamyl-tRNA synthetase: gltX.
* L-Serine => L-Seryl-tRNA(Sec). ATP + L-Serine + tRNA(Sec) <=> AMP + Diphosphate + L-Seryl-tRNA(Sec) (R08218, EC 6.1.1.11). Catalysed by seryl-tRNA synthetase: serS.
* L-Seryl-tRNA(Sec) => L-Selenocysteinyl-tRNA(Sec). L-Seryl-tRNA(Sec) + Selenophosphoric acid <=> L-Selenocysteinyl-tRNA(Sec) + Orthophosphate (R08219, EC 2.9.1.1). Catalysed by L-seryl-tRNA(Ser) seleniumtransferase: selA (EFREU_v1c00810).

Other genes on the map:
* EFREU_v1t040: tRNA-Ala [K14218]
* EFREU_v1t020: tRNA-Arg [K14219]
* EFREU_v1t150: tRNA-Arg [K14219]
* EFREU_v1t240: tRNA-Arg [K14219]
* EFREU_v1t320: tRNA-Asn [K14220]
* EFREU_v1t090: tRNA-Asp [K14221]
* EFREU_v1t010: tRNA-Cys [K14222]
* EFREU_v1t210: tRNA-Gln [K14223]
* EFREU_v1t310: tRNA-Glu [K14224]
* EFREU_v1t180: tRNA-Gly [K14225]
* EFREU_v1t260: tRNA-His [K14226]
* EFREU_v1t250: tRNA-Ile [K14227]
* EFREU_v1t130: tRNA-Leu [K14228]
* EFREU_v1t230: tRNA-Leu [K14228]
* EFREU_v1t270: tRNA-Leu [K14228]
* EFREU_v1t140: tRNA-Lys [K14229]
* EFREU_v1t220: tRNA-Lys [K14229]
* EFREU_v1t280: tRNA-Lys [K14229]
* EFREU_v1t050: tRNA-Met [K14230]
* EFREU_v1t060: tRNA-Met [K14230]
* EFREU_v1t080: tRNA-Met [K14230]
* EFREU_v1t100: tRNA-Phe [K14231]
* EFREU_v1t030: tRNA-Pro [K14232]
* EFREU_v1t110: tRNA-Ser [K14233]
* EFREU_v1t070: tRNA-Ser [K14233]
* EFREU_v1t120: tRNA-Ser [K14233]
* EFREU_v1t190: tRNA-Thr [K14234]
* EFREU_v1t290: tRNA-Thr [K14234]
* EFREU_v1t330: tRNA-Thr [K14234]
* EFREU_v1t170: tRNA-Trp [K14235]
* EFREU_v1t200: tRNA-Tyr [K14236]
* EFREU_v1t300: tRNA-Val [K14237]
* EFREU_v1t160: tRNA-Trp [K14238]
